A KEGG organism pathway
Organism: Diaphorina citri (Asian citrus psyllid) (Eukaryotes > Animals > Insects > other Insecta)
Derived from the reference map by orthology, which does not show that the pathway is active here.

Reaction sequence 1 (genes listed for only part of it)
1) D-Glucose 1-phosphate => UDP-glucose. UTP + D-Glucose 1-phosphate <=> Diphosphate + UDP-glucose (R00289, EC 2.7.7.9). Catalysed by UTP--glucose-1-phosphate uridylyltransferase: 103516542.
2) UDP-glucose => UDP-glucuronate. UDP-glucose + H2O + 2 NAD+ <=> UDP-glucuronate + 2 NADH + 2 H+ (R00286, EC 1.1.1.22). Catalysed by UDPglucose 6-dehydrogenase: sgl (103506244).
3) UDP-glucuronate <=> beta-D-Glucuronoside. UDP-glucuronate + ROH <=> UDP + beta-D-Glucuronoside (R01383, EC 2.4.1.17). Catalysed by glucuronosyltransferase: 103505006, 103506546, 103507578, 103508266, 103509448, 103510073, 103510077, 103514349, 103521101, 108252374, 103520733.
4) beta-D-Glucuronoside => D-Glucuronate. H2O + beta-D-Glucuronoside <=> D-Glucuronate + Alcohol (R01478, EC 3.2.1.31). Catalysed by beta-glucuronidase: 103513703, 103515620, 103524934.
5) D-Glucuronate <=> L-Gulonate. L-Gulonate + NADP+ <=> D-Glucuronate + NADPH + H+ (R01481, EC 1.1.1.2). Catalysed by alcohol dehydrogenase (NADP+): 103513597.
6) L-Gulonate <=> L-Gulono-1,4-lactone. L-Gulono-1,4-lactone + H2O <=> L-Gulonate (R02933, EC 3.1.1.17). Catalysed by gluconolactonase: 103512145.
7) L-Gulono-1,4-lactone => Ascorbate. Reaction R03184 then R00647 or R10053. No gene is listed for this step.

Further reactions
  UDP-glucuronate => D-Glucuronate. UDP-glucuronate + H2O <=> UDP + D-Glucuronate (R08615, EC 2.4.1.17). Catalysed by glucuronosyltransferase: 103505006, 103506546, 103507578, 103508266, 103509448, 103510073, 103510077, 103514349, 103521101, 108252374, 103520733.
  D-Glucuronolactone <=> D-Glucarate. D-Glucuronolactone + NAD+ + 2 H2O <=> D-Glucarate + NADH + H+ (R02957, EC 1.2.1.3). Catalysed by aldehyde dehydrogenase (NAD+): Aldh (103513271), 103514281; aldehyde dehydrogenase family 7 member A1: Aldh7A1 (103507305).
  2,5-Dioxopentanoate <=> 2-Oxoglutarate. 2,5-Dioxopentanoate + NADP+ + H2O <=> 2-Oxoglutarate + NADPH + H+ (R00264, EC 1.2.1.3). Catalysed by aldehyde dehydrogenase (NAD+): Aldh, 103514281.

This pathway is Ascorbate and aldarate metabolism - Diaphorina citri (Asian citrus psyllid).
KEGG pathway dci00053
Class: Metabolism > Carbohydrate metabolism
